Organism: Rubellimicrobium mesophilum DSM 19309. Proteins placed by automatic annotation (unreviewed entries).

Sub-pathway: L-ornithine and urea from L-arginine
Step 1 of 1: arginase (EC 3.5.3.1). Genes: Rumeso_04629 (A0A017HH86)
  L-arginine + H2O = urea + L-ornithine [RHEA:20569]

Pathway: urea cycle (nitrogen metabolism) in Rubellimicrobium mesophilum DSM 19309.
